A KEGG organism pathway
Organism: Puccinia striiformis f. sp. tritici (wheat yellow rust fungus) (Eukaryotes > Fungi > Basidiomycetes > Pucciniomycetes)
Projected from a reference pathway through KEGG orthologs, so not all of it need apply to this organism.

Reaction sequence 1:
Step 1: L-Glutamine => Carbamoyl phosphate. 2 ATP + L-Glutamine + HCO3- + H2O <=> 2 ADP + Orthophosphate + L-Glutamate + Carbamoyl phosphate (R00575, EC 6.3.5.5). Catalysed by carbamoyl-phosphate synthase large subunit: Pst134EA_013398; carbamoyl-phosphate synthase small subunit: Pst134EA_023002, Pst134EA_023010; carbamoyl-phosphate synthase / aspartate carbamoyltransferase: Pst134EA_002821.
Step 2: Carbamoyl phosphate => N-Carbamoyl-L-aspartate. Carbamoyl phosphate + L-Aspartate <=> Orthophosphate + N-Carbamoyl-L-aspartate (R01397, EC 2.1.3.2). Catalysed by carbamoyl-phosphate synthase / aspartate carbamoyltransferase: Pst134EA_002821.
Step 3: N-Carbamoyl-L-aspartate <=> (S)-Dihydroorotate. (S)-Dihydroorotate + H2O <=> N-Carbamoyl-L-aspartate (R01993, EC 3.5.2.3). Catalysed by dihydroorotase: Pst134EA_022943.
Step 4: (S)-Dihydroorotate <=> Orotate. (S)-Dihydroorotate + Quinone <=> Orotate + Hydroquinone (R01868, EC 1.3.5.2). Catalysed by dihydroorotate dehydrogenase: Pst134EA_025510.
Step 5: Orotate + 5-Phospho-alpha-D-ribose 1-diphosphate <=> Orotidine 5'-phosphate. Orotidine 5'-phosphate + Diphosphate <=> Orotate + 5-Phospho-alpha-D-ribose 1-diphosphate (R01870, EC 2.4.2.10). Catalysed by orotate phosphoribosyltransferase: Pst134EA_005413.
Step 6: Orotidine 5'-phosphate => UMP. Orotidine 5'-phosphate <=> UMP + CO2 (R00965, EC 4.1.1.23). Catalysed by orotidine-5'-phosphate decarboxylase: Pst134EA_027785.

Reaction sequence 2:
Step 1: UMP <=> UDP. ATP + UMP <=> ADP + UDP (R00158, EC 2.7.4.14). Catalysed by UMP-CMP kinase: Pst134EA_019013, Pst134EA_019487.
Step 2: UDP <=> UTP. ATP + UDP <=> ADP + UTP (R00156, EC 2.7.4.6). Catalysed by nucleoside-diphosphate kinase: Pst134EA_017140.
Step 3: UTP => CTP. ATP + UTP + Ammonia <=> ADP + Orthophosphate + CTP (R00571, EC 6.3.4.2). Catalysed by CTP synthase: Pst134EA_027771. Alternatively: ATP + UTP + L-Glutamine + H2O <=> ADP + Orthophosphate + CTP + L-Glutamate (R00573, EC 6.3.4.2). Catalysed by CTP synthase: Pst134EA_027771.
Step 4: CTP <=> CDP. ATP + CDP <=> ADP + CTP (R00570, EC 2.7.4.6). Catalysed by nucleoside-diphosphate kinase: Pst134EA_017140.

Reaction sequence 3:
Step 1: ADP => dADP. dADP + Thioredoxin disulfide + H2O <=> Thioredoxin + ADP (R02017, EC 1.17.4.1). Catalysed by ribonucleoside-diphosphate reductase subunit M1: Pst134EA_003422; ribonucleoside-diphosphate reductase subunit M2: Pst134EA_021012.
Step 2: dADP => dATP. ATP + dADP <=> ADP + dATP (R01137, EC 2.7.4.6). Catalysed by nucleoside-diphosphate kinase: Pst134EA_017140.
Step 3: New starting compound: GDP => dGDP. dGDP + Thioredoxin disulfide + H2O <=> GDP + Thioredoxin (R02019, EC 1.17.4.1). Catalysed by ribonucleoside-diphosphate reductase subunit M1: Pst134EA_003422; ribonucleoside-diphosphate reductase subunit M2: Pst134EA_021012.
Step 4: dGDP => dGTP. ATP + dGDP <=> ADP + dGTP (R01857, EC 2.7.4.6). Catalysed by nucleoside-diphosphate kinase: Pst134EA_017140.
Step 5: New starting compound: CDP => dCDP. dCDP + Thioredoxin disulfide + H2O <=> Thioredoxin + CDP (R02024, EC 1.17.4.1). Catalysed by ribonucleoside-diphosphate reductase subunit M1: Pst134EA_003422; ribonucleoside-diphosphate reductase subunit M2: Pst134EA_021012.
Step 6: dCDP <=> dCTP. ATP + dCDP <=> ADP + dCTP (R02326, EC 2.7.4.6). Catalysed by nucleoside-diphosphate kinase: Pst134EA_017140.
Step 7: New starting compound: UDP => dUDP. dUDP + Thioredoxin disulfide + H2O <=> Thioredoxin + UDP (R02018, EC 1.17.4.1). Catalysed by ribonucleoside-diphosphate reductase subunit M1: Pst134EA_003422; ribonucleoside-diphosphate reductase subunit M2: Pst134EA_021012.
Step 8: dUDP <=> dUTP. ATP + dUDP <=> ADP + dUTP (R02331, EC 2.7.4.6). Catalysed by nucleoside-diphosphate kinase: Pst134EA_017140.

Reaction sequence 4 (genes listed for only part of it):
Step 1: UDP => dUDP. Reaction R02018 (Pst134EA_003422, Pst134EA_021012), as in step 7 of reaction sequence 3.
Step 2: dUDP <=> dUTP. Reaction R02331 (Pst134EA_017140), as in step 8 of reaction sequence 3.
Step 3: dUTP => dUMP. Reaction R02100. No gene is listed for this step.
Step 4: dUMP => dTMP. dUMP + 5,10-Methylenetetrahydrofolate <=> Dihydrofolate + dTMP (R02101, EC 2.1.1.45). Catalysed by thymidylate synthase: Pst134EA_000924.
Step 5: dTMP => dTDP. ATP + dTMP <=> ADP + dTDP (R02094, EC 2.7.4.9). Catalysed by dTMP kinase: Pst134EA_009450.
Step 6: dTDP <=> dTTP. ATP + dTDP <=> ADP + dTTP (R02093, EC 2.7.4.6). Catalysed by nucleoside-diphosphate kinase: Pst134EA_017140.

Further reactions:
- 3-Oxopropanoate => 3-Hydroxypropanoate. 3-Hydroxypropanoate + NADP+ <=> 3-Oxopropanoate + NADPH + H+ (R09289, EC 1.1.1.-). Catalysed by 3-hydroxy acid dehydrogenase / malonic semialdehyde reductase: Pst134EA_019049.
- Uracil => UMP. UMP + Diphosphate <=> Uracil + 5-Phospho-alpha-D-ribose 1-diphosphate (R00966, EC 2.4.2.9). Catalysed by uracil phosphoribosyltransferase: Pst134EA_002883, Pst134EA_027685, Pst134EA_031706, Pst134EA_031867.
- Uridine <=> Uracil. Uridine + Orthophosphate <=> Uracil + alpha-D-Ribose 1-phosphate (R01876, EC 2.4.2.3). Catalysed by uridine phosphorylase: Pst134EA_014935.
- UDP => UMP. UDP + H2O <=> UMP + Orthophosphate (R00155, EC 3.6.1.5). Catalysed by Golgi apyrase: Pst134EA_027957.
- dUMP => dUDP. ATP + dUMP <=> ADP + dUDP (R02098, EC 2.7.4.9). Catalysed by dTMP kinase: Pst134EA_009450.
- dUMP => Deoxyuridine. dUMP + H2O <=> Deoxyuridine + Orthophosphate (R02102, EC 3.1.3.89). Catalysed by 5'-deoxynucleotidase: Pst134EA_003347, Pst134EA_031355.
- Deoxyuridine <=> Uracil. Deoxyuridine + Orthophosphate <=> Uracil + 2-Deoxy-D-ribose 1-phosphate (R02484, EC 2.4.2.3). Catalysed by uridine phosphorylase: Pst134EA_014935.
- dTMP => Thymidine. dTMP + H2O <=> Thymidine + Orthophosphate (R01569, EC 3.1.3.89). Catalysed by 5'-deoxynucleotidase: Pst134EA_003347, Pst134EA_031355.
- dTDP => dTMP. dTDP + H2O <=> dTMP + Orthophosphate (R02092, EC 3.6.1.5). Catalysed by Golgi apyrase: Pst134EA_027957.
- dTTP => dTDP. dTTP + H2O <=> dTDP + Orthophosphate (R02095, EC 3.6.1.5). Catalysed by Golgi apyrase: Pst134EA_027957.
- UTP => UDP. UTP + H2O <=> UDP + Orthophosphate (R00159, EC 3.6.1.5). Catalysed by Golgi apyrase: Pst134EA_027957.
- CMP <=> CDP. ATP + CMP <=> ADP + CDP (R00512, EC 2.7.4.14). Catalysed by UMP-CMP kinase: Pst134EA_019013, Pst134EA_019487.
- CDP => CMP. CDP + H2O <=> CMP + Orthophosphate (R00514, EC 3.6.1.5). Catalysed by Golgi apyrase: Pst134EA_027957.
- dCMP => dUMP. dCMP + H2O <=> dUMP + Ammonia (R01663, EC 3.5.4.12). Catalysed by dCMP deaminase: Pst134EA_000483.
- dCMP => Deoxycytidine. dCMP + H2O <=> Deoxycytidine + Orthophosphate (R01664, EC 3.1.3.89). Catalysed by 5'-deoxynucleotidase: Pst134EA_003347, Pst134EA_031355.
- dCMP <=> dCDP. ATP + dCMP <=> ADP + dCDP (R01665, EC 2.7.4.14). Catalysed by UMP-CMP kinase: Pst134EA_019013, Pst134EA_019487.
- 2'-Deoxy-5-hydroxymethylcytidine-5'-diphosphate => 2'-Deoxy-5-hydroxymethylcytidine-5'-triphosphate. 2'-Deoxy-5-hydroxymethylcytidine-5'-diphosphate + ATP <=> 2'-Deoxy-5-hydroxymethylcytidine-5'-triphosphate + ADP (R00139, EC 2.7.4.6). Catalysed by nucleoside-diphosphate kinase: Pst134EA_017140.
- Deoxycytidine => Deoxyuridine. Deoxycytidine + H2O <=> Deoxyuridine + Ammonia (R02485, EC 3.5.4.5). Catalysed by cytidine deaminase: Pst134EA_005436.
- Cytidine => Uridine. Cytidine + H2O <=> Uridine + Ammonia (R01878, EC 3.5.4.5). Catalysed by cytidine deaminase: Pst134EA_005436.
- CTP => CDP. CTP + H2O <=> CDP + Orthophosphate (R00569, EC 3.6.1.5). Catalysed by Golgi apyrase: Pst134EA_027957.

Name of this pathway: Pyrimidine metabolism - Puccinia striiformis f. sp. tritici (wheat yellow rust fungus)
KEGG pathway pstr00240
Class: Metabolism > Nucleotide metabolism

Modules complete in this genome:
- De novo pyrimidine biosynthesis, glutamine (+ PRPP) => UMP (M00051)
- Pyrimidine ribonucleotide biosynthesis, UMP => UDP/UTP,CDP/CTP (M00052)
- Deoxyribonucleotide biosynthesis, ADP/GDP/CDP/UDP => dATP/dGTP/dCTP/dUTP (M00053)
